Pathway: Graft-versus-host disease - Sus scrofa (pig)
KEGG pathway ssc05332
Organism: Sus scrofa (pig) (Eukaryotes > Animals > Mammals > Artiodactyla)
The steps and any description are KEGG's general ones. This genome's genes are matched to them by orthology.
Class: Human Diseases > Immune disease

Graft-versus-host disease (GVHD) is a lethal complication of allogeneic hematopoietic stem cell transplantation (HSCT) where immunocompetent donor T cells attack the genetically disparate host cells. GVHD pathophysiology can be summerized in a three-step process. Step 1 involves the development of an inflammatory milieu resulting from damage in the host tissues induced by the preparative chemotherapy or radiotherapy regimen. Damaged tissues secrete inflammatory cytokines, including interleukin 1 (IL-1), and tumor necrosis factor (TNF-alpha ). During step 2, antigen-presenting cells (APCs) trigger the activation of donor-derived T cells, which induce further T-cell expansion, induce cytotoxic T lymphocytes (CTL) and natural killer (NK) cells responses and prime additional mononuclear phagocytes to produce TNF-alpha and IL-1. Also, nitric oxide (NO) is produced by activated macrophages, and it may contribute to the tissue damage seen during step 3. During step 3, the effector phase, activated CTL and NK cells mediate cytotoxicity against target host cells through Fas-Fas ligand interactions and perforin-granzyme B.

Interactions and regulation (reference wiring, genes placed by orthology)
  Key: -> activation, -| inhibition, => induced expression, =| repressed expression, --- binding, -+- dissociation, ..> indirect effect, -/- lost interaction, ... state change.
  FASLG -> FAS
  SLA-3 group (SLA-3, SLA-1B, SLA-5B, SLA-2, SLA-8, SLA-6, SLA-1A, SLA-7) -> 100620407 [TRAV] group (100620407 [TRAV], 100626606 [TRAV], 110255290 [TRAV], 110261595 [TRAV], 100621559 [TRBV], 110257615 [TRBV])
  CD80/CD86 -> CD28
  SLA-DQB1 group (SLA-DQB1, SLA-DRA, SLA-DOB1, SLA-DMB, SLA-DRB1, SLA-DQA, SLA-DOA, SLA-DRB5, SLA-DMA) -> 100620407 [TRAV] group
  SLA-3 group -/- KLRD1/100523789 [KLRC1]

Genes
  GZMB (100233184): granzyme B precursor [K01353; EC 3.4.21.79]
  100739080: LOW QUALITY PROTEIN: mast cell protease 3 [K01353; EC 3.4.21.79]
  TNF (397086): tumor necrosis factor [K03156]
  IL1A (397094): interleukin-1 alpha precursor [K04383]
  FASLG (396726): tumor necrosis factor ligand superfamily member 6 [K04389]
  FAS (396826): tumor necrosis factor receptor superfamily member 6 precursor [K04390]
  IL1B2 (396565): interleukin 1, beta [K04519]
  IL1B (397122): interleukin-1 beta precursor [K04519]
  IFNG (396991): interferon gamma precursor [K04687]
  IL6 (399500): interleukin-6 precursor [K05405]
  CD80 (397161): T-lymphocyte activation antigen CD80 precursor [K05412]
  CD86 (397441): T-lymphocyte activation antigen CD86 precursor [K05413]
  IL2 (396868): interleukin-2 precursor [K05429]
  CD28 (100515419): T-cell-specific surface glycoprotein CD28 precursor [K06470]
  KLRD1 (100622915): LOW QUALITY PROTEIN: natural killer cells antigen CD94 [K06516]
  100523789: NKG2-A/NKG2-B type II integral membrane protein isoform X1 [K06541]
  SLA-3 (100037288): MHC class I antigen 3 precursor [K06751]
  SLA-1B (100037293): MHC class I antigen 1 isoform X2 [K06751]
  SLA-5B (100135029): MHC class I antigen 5 precursor [K06751]
  SLA-2 (100135031): MHC class I antigen 2 precursor [K06751]
  SLA-8 (100135036): MHC class I antigen 8 precursor [K06751]
  SLA-6 (100135037): MHC class I antigen 6 precursor [K06751]
  SLA-1A (100513601): MHC class I antigen [K06751]
  SLA-7 (396650): MHC class I antigen 7 precursor [K06751]
  SLA-DQB1 (100037921): SLA class II histocompatibility antigen, DQ haplotype C beta chain precursor [K06752]
  SLA-DRA (100135040): MHC class II DR-alpha precursor [K06752]
  SLA-DOB1 (100135049): MHC class II, DO beta precursor [K06752]
  SLA-DMB (100135050): MHC class II, DM beta precursor [K06752]
  SLA-DRB1 (100153386): MHC class II histocompatibility antigen SLA-DRB1 precursor [K06752]
  SLA-DQA (100153387): SLA class II histocompatibility antigen, DQ haplotype D alpha chain precursor [K06752]
  SLA-DOA (100157996): SLA class II histocompatibility antigen, DO alpha chain precursor [K06752]
  SLA-DRB5 (106504372): DLA class II histocompatibility antigen, DR-1 beta chain-like precursor [K06752]
  SLA-DMA (445528): SLA-DM alpha chain precursor [K06752]
  PRF1 (396595): perforin-1 [K07818]
  100620407: T cell receptor alpha chain V region [K10784]
  100626606: T cell receptor alpha chain V region [K10784]
  110255290: T cell receptor alpha chain V region [K10784]
  110261595: T cell receptor alpha chain V region [K10784]
  100621559: T-cell receptor beta chain V region [K10785]
  110257615: T-cell receptor beta chain V region [K10785]
